A KEGG organism pathway
Organism: Exiguobacterium profundum (Prokaryotes > Bacteria > Bacilli > Exiguobacterium)
Projected from a reference pathway through KEGG orthologs, so not all of it need apply to this organism.

Reactions
* L-Tryptophan => L-Formylkynurenine. L-Tryptophan + Oxygen <=> L-Formylkynurenine (R00678, EC 1.13.11.11). Catalysed by tryptophan 2,3-dioxygenase: kynA (OE059_01305).
* L-Formylkynurenine => L-Kynurenine. L-Formylkynurenine + H2O <=> Formate + L-Kynurenine (R01959, EC 3.5.1.9). Catalysed by arylformamidase: kynB (OE059_01300).
* 3-Hydroxy-L-kynurenine => 3-Hydroxyanthranilate. 3-Hydroxy-L-kynurenine + H2O <=> 3-Hydroxyanthranilate + L-Alanine (R02668, EC 3.7.1.3). Catalysed by kynureninase: kynU (OE059_01310).
* 3-Hydroxyanthranilate => Cinnavalininate. 2 3-Hydroxyanthranilate + 4 Oxygen <=> Cinnavalininate + 2 Superoxide + 2 Hydrogen peroxide + 2 H+ (R02670, EC 1.11.1.6). Catalysed by catalase: OE059_10950, OE059_14530.
* Indole-3-acetaldehyde => Indole-3-acetate. Indole-3-acetaldehyde + NAD+ + H2O <=> Indole-3-acetate + NADH + H+ (R02678, EC 1.2.1.3). Catalysed by aldehyde dehydrogenase (NAD+): OE059_12015.
* (Indol-3-yl)acetamide => Indole-3-acetate. (Indol-3-yl)acetamide + H2O <=> Indole-3-acetate + Ammonia (R03096, EC 3.5.1.4). Catalysed by amidase: OE059_07155.
* L-Formylkynurenine => Formylanthranilate. L-Formylkynurenine + H2O <=> Formylanthranilate + L-Alanine (R03936, EC 3.7.1.3). Catalysed by kynureninase: kynU.
* Formylanthranilate => Anthranilate. Formylanthranilate + H2O <=> Formate + Anthranilate (R00988, EC 3.5.1.9). Catalysed by arylformamidase: kynB.
* L-Kynurenine => Anthranilate. L-Kynurenine + H2O <=> Anthranilate + L-Alanine (R00987, EC 3.7.1.3). Catalysed by kynureninase: kynU.
* 2-Oxoadipate => Glutaryl-CoA. 2-Oxoadipate + CoA + NAD+ <=> Glutaryl-CoA + CO2 + NADH + H+ (R01933, EC 1.2.1.-). Catalysed by dihydrolipoyl dehydrogenase: lpdA (OE059_06330), lpdA (OE059_09695); 2-oxoglutarate dehydrogenase E2 component (dihydrolipoamide succinyltransferase): odhB (OE059_10880).
* 5-Hydroxy-N-formylkynurenine => 5-Hydroxykynurenine. 5-Hydroxy-N-formylkynurenine + H2O <=> 5-Hydroxykynurenine + Formate (R04911, EC 3.5.1.9). Catalysed by arylformamidase: kynB.
* 5-Hydroxyindoleacetaldehyde => 5-Hydroxyindoleacetate. 5-Hydroxyindoleacetaldehyde + NAD+ + H2O <=> 5-Hydroxyindoleacetate + H+ + NADH (R04903, EC 1.2.1.3). Catalysed by aldehyde dehydrogenase (NAD+): OE059_12015.

The pathway described above: Tryptophan metabolism - Exiguobacterium profundum
KEGG pathway epf00380
Class: Metabolism > Amino acid metabolism
